One subsystem of EMBL GEMs Rhodothermus marinus DSM 4252, a genome-scale metabolic model of Rhodothermus marinus DSM 4252: 11 reactions and 5 genes.
The model file names no subsystems; reactions are grouped by the subsystem or pathway that their identifiers have in BiGG, VMH, KEGG or MetaCyc, so a group may be only a fragment of its pathway.

- H2O + Two linked disacharide pentapeptide and tripeptide murein units (uncrosslinked, middle of chain) => D-Alanine + Two linked disacharide tetrapeptide and tripeptide murein units (uncrosslinked, middle of chain) in the periplasm. Murein D,D-carboxypeptidase (murein5p3p) (periplasm) (EC 3.4.16.4), encoded by WP_012844370.1.
- 2 Undecaprenyl-diphospho-N-acetylmuramoyl-(N-acetylglucosamine)-L-ala-D-glu-meso-2,6-diaminopimeloyl-D-ala-D-ala [cytosol] => 2 H+ [cytosol] + 2 Undecaprenyl diphosphate [cytosol] + Two linked disacharide pentapeptide murein units (uncrosslinked, middle of chain) [periplasm]. Murein polymerizing transglycosylase, encoded by WP_012842792.1 or WP_012845187.1.
- Two linked disacharide pentapeptide murein units (uncrosslinked, middle of chain) => D-Alanine + Two disacharide linked murein units, pentapeptide crosslinked tetrapeptide (A2pm->D-ala) (middle of chain) in the periplasm. Murein crosslinking transpeptidase 1A:(A2pm->D-ala) (periplasm), encoded by WP_012842792.1 or WP_012843141.1.
- H2O + Two disacharide linked murein units, pentapeptide crosslinked tetrapeptide (A2pm->D-ala) (middle of chain) => D-Alanine + Two disacharide linked murein units, tetrapeptide corsslinked tetrapeptide (A2pm->D-ala) (middle of chain) in the periplasm. Murein D,D-carboxypeptidase (murein5px4p) (periplasm) (EC 3.4.16.4), encoded by WP_012844370.1.
- Two linked disacharide pentapeptide murein units (uncrosslinked, middle of chain) => D-Alanyl-D-alanine + Two disacharide linked murein units, pentapeptide corsslinked tripeptide (A2pm->A2pm) (middle of chain) in the periplasm. Murein crosslinking transpeptidase 1B:(A2pm->A2pm) (periplasm), encoded by WP_012842792.1 or WP_012843141.1.
- H2O + Two disacharide linked murein units, pentapeptide corsslinked tripeptide (A2pm->A2pm) (middle of chain) => D-Alanyl-D-alanine + Two disacharide linked murein units, tripeptide crosslinked tripeptide (A2pm->A2pm) (middle of chain) in the periplasm. Murein L,D-carboxypeptidase (murein5px3p) (periplasm) (EC 3.4.17.13), no gene assigned.
- H2O + Two linked disacharide pentapeptide murein units (uncrosslinked, middle of chain) => D-Alanine + Two linked disacharide pentapeptide and tetrapeptide murein units (uncrosslinked, middle of chain) in the periplasm. Murein D,D-carboxypeptidase (murein5p5p) (periplasm) (EC 3.4.16.4), encoded by WP_012844370.1.
- H2O + Two linked disacharide pentapeptide and tetrapeptide murein units (uncrosslinked, middle of chain) => D-Alanine + Two linked disacharide tetrapeptide murein units (uncrosslinked, middle of chain) in the periplasm. Murein D,D-carboxypeptidase (murein5p4p) (periplasm) (EC 3.4.16.4), encoded by WP_012844370.1.
- Undecaprenyl-diphospho-N-acetylmuramoyl-(N-acetylglucosamine)-L-ala-D-glu-meso-2,6-diaminopimeloyl-D-ala-D-ala [cytosol] + Two linked disacharide pentapeptide murein units (uncrosslinked, middle of chain) [periplasm] => H+ [cytosol] + Undecaprenyl diphosphate [cytosol] + Three linked disacharide pentapeptide murein units (uncrosslinked, middle of chain) [periplasm]. Murein polymerizing transglycosylase 2 (three linked units), encoded by WP_012842792.1 or WP_012843619.1.
- Three linked disacharide pentapeptide murein units (uncrosslinked, middle of chain) => 2 D-Alanine + Three disacharide linked murein units (pentapeptide crosslinked tetrapeptide (A2pm->D-ala) tetrapeptide corsslinked tetrapeptide (A2pm->D-ala)) (middle of chain) in the periplasm. Murein crosslinking transpeptidase 1A:(A2pm->D-ala) (periplasm), encoded by WP_012842792.1 or WP_012843141.1.
- H2O + Three disacharide linked murein units (pentapeptide crosslinked tetrapeptide (A2pm->D-ala) tetrapeptide corsslinked tetrapeptide (A2pm->D-ala)) (middle of chain) => D-Alanine + Three disacharide linked murein units (tetrapeptide crosslinked tetrapeptide (A2pm->D-ala) & tetrapeptide corsslinked tetrapeptide (A2pm->D-ala)) (middle of chain) in the periplasm. Murein D,D-carboxypeptidase (murein5px4px4p) (periplasm) (EC 3.4.16.4), encoded by WP_012844370.1.

Subsystem: Murein Biosynthesis